LPS core biosynthesis in Bacteroides reticulotermitis JCM 10512

Class: Bacterial outer membrane biogenesis. Proteins placed by automatic annotation (unreviewed entries).

Member: lipid IVA 3-deoxy-D-manno-octulosonic acid transferase (EC 2.4.99.12). Genes: JCM10512_1088 (W4UPW1)
  lipid IVA (E. coli) + CMP-3-deoxy-beta-D-manno-octulosonate = alpha-Kdo-(2->6)-lipid IVA (E. coli) + CMP + H(+) [RHEA:28066]
